Organism: Pseudocercospora fuligena. Proteins placed by automatic annotation (unreviewed entries).

Sub-pathway: thiamine diphosphate from thiamine
Step 1 of 1: thiamine diphosphokinase (EC 2.7.6.2). Genes: HII31_12122 (A0A8H6R7J6)
  thiamine + ATP = thiamine diphosphate + AMP + H(+) [RHEA:11576]

Sub-pathway: thiamine phosphate from 4-amino-2-methyl-5-diphosphomethylpyrimidine and 4-methyl-5-(2-phosphoethyl)-thiazole
Step 1 of 1: thiamine phosphate synthase (EC 2.5.1.3); hydroxyethylthiazole kinase (EC 2.7.1.50). Genes: HII31_04084 (A0A8H6VJA8)
  2-[(2R,5Z)-2-carboxy-4-methylthiazol-5(2H)-ylidene]ethyl phosphate + 4-amino-2-methyl-5-(diphosphooxymethyl)pyrimidine + 2 H(+) = thiamine phosphate + CO2 + diphosphate [RHEA:47844]
  2-(2-carboxy-4-methylthiazol-5-yl)ethyl phosphate + 4-amino-2-methyl-5-(diphosphooxymethyl)pyrimidine + 2 H(+) = thiamine phosphate + CO2 + diphosphate [RHEA:47848]
  4-methyl-5-(2-phosphooxyethyl)-thiazole + 4-amino-2-methyl-5-(diphosphooxymethyl)pyrimidine + H(+) = thiamine phosphate + diphosphate [RHEA:22328]
  5-(2-hydroxyethyl)-4-methylthiazole + ATP = 4-methyl-5-(2-phosphooxyethyl)-thiazole + ADP + H(+) [RHEA:24212]

Not placed at a step:
Member. Genes: HII31_11915 (A0A8H6R8Y5), HII31_00966 (A0A8H6VPK8), HII31_00674 (A0A8H6VT94)
  N(6)-(pyridoxal phosphate)-L-lysyl-[4-amino-5-hydroxymethyl-2-methylpyrimidine phosphate synthase] + L-histidyl-[4-amino-5-hydroxymethyl-2-methylpyrimidine phosphate synthase] + 2 Fe(3+) + 4 H2O = L-lysyl-[4-amino-5-hydroxymethyl-2-methylpyrimidine phosphate synthase] + (2S)-2-amino-5-hydroxy-4-oxopentanoyl-[4-amino-5-hydroxymethyl-2-methylpyrimidine phosphate synthase] + 4-amino-2-methyl-5-(phosphooxymethyl)pyrimidine + 3-oxopropanoate + 2 Fe(2+) + 2 H(+) [RHEA:65756]

Pathway: thiamine diphosphate biosynthesis (cofactor biosynthesis) in Pseudocercospora fuligena.
